Organism: Nitrosomonas europaea ATCC 19718. Proteins placed by automatic annotation (unreviewed entries).

Sub-pathway: UDP-alpha-D-glucuronate from UDP-alpha-D-glucose
Step 1 of 1: UDP-glucose 6-dehydrogenase (EC 1.1.1.22). Genes: udg (NE1343, Q82UX4)
  UDP-alpha-D-glucose + 2 NAD(+) + H2O = UDP-alpha-D-glucuronate + 2 NADH + 3 H(+) [RHEA:23596]

Pathway: UDP-alpha-D-glucuronate biosynthesis (nucleotide-sugar biosynthesis) in Nitrosomonas europaea ATCC 19718.
